Gluconeogenesis in Pseudonocardia sediminis

Class: Carbohydrate biosynthesis. Proteins placed by automatic annotation (unreviewed entries).

Member: phosphoenolpyruvate carboxykinase (GTP) (EC 4.1.1.32). Genes: pckG (EV383_6137, A0A4Q7V611)
  oxaloacetate + GTP = phosphoenolpyruvate + GDP + CO2 [RHEA:10388]
Member: fructose-bisphosphatase (EC 3.1.3.11). Genes: EV383_0834 (A0A4Q7UT91), EV383_2687 (A0A4Q7UVH8), EV383_2697 (A0A4Q7UVI6)
  beta-D-fructose 1,6-bisphosphate + H2O = beta-D-fructose 6-phosphate + phosphate [RHEA:11064]
Member: pyruvate, water dikinase (EC 2.7.9.2). Genes: EV383_4740 (A0A4Q7V2V3), EV383_3977 (A0A4V2FR43)
  pyruvate + ATP + H2O = phosphoenolpyruvate + AMP + phosphate + 2 H(+) [RHEA:11364]
Member: glucose-6-phosphate isomerase (EC 5.3.1.9). Genes: pgi (EV383_3879, A0A4Q7V0L9)
  alpha-D-glucose 6-phosphate = beta-D-fructose 6-phosphate [RHEA:11816]
Member: triose-phosphate isomerase (EC 5.3.1.1). Genes: tpiA (EV383_3112, A0A4Q7UWA1)
  D-glyceraldehyde 3-phosphate = dihydroxyacetone phosphate [RHEA:18585]
Member: pyruvate carboxylase (EC 6.4.1.1). Genes: EV383_1516 (A0A4Q7UWV4)
  hydrogencarbonate + pyruvate + ATP = oxaloacetate + ADP + phosphate + H(+) [RHEA:20844]
